Organism: Pontivivens marinum. Proteins placed by automatic annotation (unreviewed entries).

Member: L-erythrulose-1-phosphate isomerase (EC 5.3.1.33). Genes: tpiA (SAMN06273572_11040, A0A2C9CY42)
  L-erythrulose 1-phosphate = D-erythrulose 4-phosphate [RHEA:49588]

Pathway: erythritol degradation (carbohydrate metabolism) in Pontivivens marinum.
